Tetrahydrofolylpolyglutamate biosynthesis in Peltaster fructicola

Class: Cofactor biosynthesis. Proteins placed by automatic annotation (unreviewed entries).

Member: tetrahydrofolate synthase (EC 6.3.2.17). Genes: AMS68_002334 (A0A6H0XPX9), AMS68_003353 (A0A6H0XT34)
  (6S)-5,6,7,8-tetrahydrofolyl-(gamma-L-Glu)(n) + L-glutamate + ATP = (6S)-5,6,7,8-tetrahydrofolyl-(gamma-L-Glu)(n+1) + ADP + phosphate + H(+) [RHEA:10580]
Other members. Genes: AMS68_003751 (A0A6H0XU27)
